Phosphatidylglycerol biosynthesis in Paracoccus alkenifer

Class: Phospholipid metabolism. Proteins placed by automatic annotation (unreviewed entries).

Sub-pathway: phosphatidylglycerol from CDP-diacylglycerol
Step 2 of 2: phosphatidylglycerophosphatase (EC 3.1.3.27). Genes: SAMN04488075_1765 (A0A1H6LZB3)
  a 1,2-diacyl-sn-glycero-3-phospho-(1'-sn-glycero-3'-phosphate) + H2O = a 1,2-diacyl-sn-glycero-3-phospho-(1'-sn-glycerol) + phosphate [RHEA:33751]
